# Protein biosynthesis > translation initiation > eIF2A-eIF5B initiator tRNA carrier complex > Met-tRNA positioning component eIF5B

Organism: Saccharum spontaneum
Source: MapMan bin assignment (PLAZA 5.0)

Genes assigned to this bin (5):
- Sspon.07G0000260-2B
- Sspon.02G0044520-2C
- Sspon.07G0000260-1P
- Sspon.02G0044520-1B
- Sspon.07G0000260-3C

Identifier: 17.4.3.2
Parent bin: Protein biosynthesis > translation initiation > eIF2A-eIF5B initiator tRNA carrier complex
